MapMan bin: RNA processing > RNA modification > dihydrouridylation > tRNA dihydrouridine synthase
Species: Oryza sativa Kitaake
Database: MapMan bin assignment (PLAZA 5.0)
Identifier: 16.5.4.1
Parent bin: RNA processing > RNA modification > dihydrouridylation

Genes assigned to this bin (4):
- OsKitaake04g008100
- OsKitaake06g280400
- OsKitaake04g205800
- OsKitaake04g061100
